Riboflavin biosynthesis in Taibaiella soli

Class: Cofactor biosynthesis. Proteins placed by automatic annotation (unreviewed entries).

Sub-pathway: 2-hydroxy-3-oxobutyl phosphate from D-ribulose 5-phosphate
Step 1 of 1: 3,4-dihydroxy-2-butanone-4-phosphate synthase (EC 4.1.99.12); GTP cyclohydrolase II (EC 3.5.4.25). Genes: ribBA (DN068_02645, A0A2W2B2J0)
  D-ribulose 5-phosphate = (2S)-2-hydroxy-3-oxobutyl phosphate + formate + H(+) [RHEA:18457]
  GTP + 4 H2O = 2,5-diamino-6-hydroxy-4-(5-phosphoribosylamino)-pyrimidine + formate + 2 phosphate + 3 H(+) [RHEA:23704]

Sub-pathway: 5-amino-6-(D-ribitylamino)uracil from GTP
Step 2 of 4: diaminohydroxyphosphoribosylaminopyrimidine deaminase (EC 3.5.4.26); 5-amino-6-(5-phosphoribosylamino)uracil reductase (EC 1.1.1.193). Genes: ribD (DN068_07440, A0A2W2AMK7)
  2,5-diamino-6-hydroxy-4-(5-phosphoribosylamino)-pyrimidine + H2O + H(+) = 5-amino-6-(5-phospho-D-ribosylamino)uracil + NH4(+) [RHEA:21868]
  5-amino-6-(5-phospho-D-ribitylamino)uracil + NADP(+) = 5-amino-6-(5-phospho-D-ribosylamino)uracil + NADPH + H(+) [RHEA:17845]

Sub-pathway: riboflavin from 2-hydroxy-3-oxobutyl phosphate and 5-amino-6-(D-ribitylamino)uracil
Step 1 of 2: 6,7-dimethyl-8-ribityllumazine synthase (EC 2.5.1.78). Genes: ribH (DN068_03815, A0A2W2AFS1)
  (2S)-2-hydroxy-3-oxobutyl phosphate + 5-amino-6-(D-ribitylamino)uracil = 6,7-dimethyl-8-(1-D-ribityl)lumazine + phosphate + 2 H2O + H(+) [RHEA:26152]
